# COL21A1
Organism: Homo sapiens
Evidence: text mining, prediction, high-throughput screens or automatic expansion of pathway diagrams; not curated as such by hand
Identifier: Q96P44
Protein name: Collagen alpha-1(XXI) chain

Text-mined or predicted regulation:
Transcription factors without a cited paper, each regulates transcription of COL21A1: AHR, CDX2, CEBPG, ELF3, FOSL2, FOXA2, HIF1A, HNF1B, HOXA9, JUN, KLF4, KLF6, MAFF, MEF2A, MEIS1, MYBL2, NFIC, ONECUT1, PPARG, PRDM1, RUNX2, RXRA, SETDB1, SMAD3, SOX11, SOX13, TP73, XBP1, ZNF750 [ReMap, DoRothEA confidence D]; CEBPA, GATA2, TAL1 [HOCOMOCO, PAZAR, DoRothEA confidence C]; CEBPB [HOCOMOCO, ReMap, DoRothEA confidence C]; CTCF, EGR1, HNF4A, MITF, SPI1, STAT1, TFAP2C [PAZAR, DoRothEA confidence D]; ESR1, PBX3 [ARACNe-GTEx, ReMap, DoRothEA confidence C]; FOS, FOXA1, GATA3 [PAZAR, ReMap, DoRothEA confidence B]